A KEGG organism pathway
Organism: Bacillus inaquosorum (Prokaryotes > Bacteria > Bacilli > Bacillus)
The steps and any description are KEGG's general ones. This genome's genes are matched to them by orthology.

Reaction sequence 1:
1) L-Methionine => S-Adenosyl-L-methionine. Orthophosphate + Diphosphate + S-Adenosyl-L-methionine <=> ATP + L-Methionine + H2O (R00177, EC 2.5.1.6). Catalysed by S-adenosylmethionine synthetase: AN935_15300.
2) S-Adenosyl-L-methionine => S-Adenosylmethioninamine. S-Adenosyl-L-methionine + H+ <=> S-Adenosylmethioninamine + CO2 (R00178, EC 4.1.1.50). Catalysed by S-adenosylmethionine decarboxylase: AN935_14510.
3) S-Adenosylmethioninamine => 5'-Methylthioadenosine. S-Adenosylmethioninamine + Putrescine <=> 5'-Methylthioadenosine + Spermidine (R01920, EC 2.5.1.16). Catalysed by spermidine synthase: AN935_18985.
4) 5'-Methylthioadenosine => 5-Methylthio-D-ribose. 5'-Methylthioadenosine + H2O <=> Adenine + 5-Methylthio-D-ribose (R01401, EC 3.2.2.9). Catalysed by adenosylhomocysteine nucleosidase: AN935_13320.
5) 5-Methylthio-D-ribose => S-Methyl-5-thio-D-ribose 1-phosphate. ATP + 5-Methylthio-D-ribose <=> ADP + S-Methyl-5-thio-D-ribose 1-phosphate (R04143, EC 2.7.1.100). Catalysed by 5-methylthioribose kinase: mtnK (AN935_07070).
  Alternative to steps 4-5: 5'-Methylthioadenosine => S-Methyl-5-thio-D-ribose 1-phosphate. 5'-Methylthioadenosine + Orthophosphate <=> Adenine + S-Methyl-5-thio-D-ribose 1-phosphate (R01402, EC 2.4.2.28). Catalysed by purine-nucleoside/S-methyl-5'-thioadenosine phosphorylase / adenosine deaminase: AN935_08035.
6) S-Methyl-5-thio-D-ribose 1-phosphate <=> S-Methyl-5-thio-D-ribulose 1-phosphate (R04420, EC 5.3.1.23). Catalysed by methylthioribose-1-phosphate isomerase: mtnA (AN935_07065).
7) S-Methyl-5-thio-D-ribulose 1-phosphate => 2,3-Diketo-5-methylthiopentyl-1-phosphate. S-Methyl-5-thio-D-ribulose 1-phosphate <=> 2,3-Diketo-5-methylthiopentyl-1-phosphate + H2O (R07392, EC 4.2.1.109). Catalysed by methylthioribulose-1-phosphate dehydratase: mtnB (AN935_07095).
8) 2,3-Diketo-5-methylthiopentyl-1-phosphate <=> 2-Hydroxy-3-keto-5-methylthiopentenyl-1-phosphate (R07393, EC 5.3.2.5). Catalysed by 2,3-diketo-5-methylthiopentyl-1-phosphate enolase: mtnW (AN935_07085).
9) 2-Hydroxy-3-keto-5-methylthiopentenyl-1-phosphate => 1,2-Dihydroxy-5-(methylthio)pent-1-en-3-one. 2-Hydroxy-3-keto-5-methylthiopentenyl-1-phosphate + H2O <=> 1,2-Dihydroxy-5-(methylthio)pent-1-en-3-one + Orthophosphate (R07394, EC 3.1.3.87). Catalysed by 2-hydroxy-3-keto-5-methylthiopentenyl-1-phosphate phosphatase: mtnX (AN935_07090).
10) 1,2-Dihydroxy-5-(methylthio)pent-1-en-3-one => 4-Methylthio-2-oxobutanoic acid. 1,2-Dihydroxy-5-(methylthio)pent-1-en-3-one + Oxygen <=> 4-Methylthio-2-oxobutanoic acid + Formate (R07364, EC 1.13.11.54). Catalysed by 1,2-dihydroxy-3-keto-5-methylthiopentene dioxygenase: AN935_07100.
11) 4-Methylthio-2-oxobutanoic acid <=> L-Methionine. L-Glutamine + 4-Methylthio-2-oxobutanoic acid <=> 2-Oxoglutaramate + L-Methionine (R12507, EC 2.6.1.117). Catalysed by L-glutamine---4-(methylsulfanyl)-2-oxobutanoate aminotransferase: AN935_07080.

Reaction sequence 2 (genes listed for only part of it):
1) L-Aspartate => 4-Phospho-L-aspartate. ATP + L-Aspartate <=> ADP + 4-Phospho-L-aspartate (R00480, EC 2.7.2.4). Catalysed by aspartate kinase: AN935_01965, AN935_08740, AN935_14230.
2) 4-Phospho-L-aspartate => L-Aspartate 4-semialdehyde. L-Aspartate 4-semialdehyde + Orthophosphate + NADP+ <=> 4-Phospho-L-aspartate + NADPH + H+ (R02291, EC 1.2.1.11). Catalysed by aspartate-semialdehyde dehydrogenase: AN935_08735.
3) L-Aspartate 4-semialdehyde <=> L-Homoserine. L-Homoserine + NAD+ <=> L-Aspartate 4-semialdehyde + NADH + H+ (R01773, EC 1.1.1.3). Catalysed by homoserine dehydrogenase: AN935_16185. Alternatively: L-Homoserine + NADP+ <=> L-Aspartate 4-semialdehyde + NADPH + H+ (R01775, EC 1.1.1.3). Catalysed by homoserine dehydrogenase: AN935_16185.
4) L-Homoserine <=> O-Succinyl-L-homoserine. Succinyl-CoA + L-Homoserine <=> CoA + O-Succinyl-L-homoserine (R01777, EC 2.3.1.46). Catalysed by homoserine O-succinyltransferase/O-acetyltransferase: AN935_10650.
5) O-Succinyl-L-homoserine => L-Cystathionine. O-Succinyl-L-homoserine + L-Cysteine <=> L-Cystathionine + Succinate (R03260, EC 2.5.1.48). Catalysed by cystathionine gamma-synthase: AN935_06170.
6) From the product of step 3: L-Homoserine => O-Phospho-L-homoserine. ATP + L-Homoserine <=> ADP + O-Phospho-L-homoserine (R01771, EC 2.7.1.39). Catalysed by homoserine kinase: AN935_16175.
7) O-Phospho-L-homoserine => L-Cystathionine. Reaction R13363. No gene is listed for this step.
8) L-Cystathionine => L-Homocysteine. L-Cystathionine + H2O <=> L-Homocysteine + Ammonia + Pyruvate (R01286, EC 4.4.1.13). Catalysed by cysteine-S-conjugate beta-lyase: AN935_06175; cysteine-S-conjugate beta-lyase: AN935_15775.
9) L-Homocysteine => L-Methionine. 5-Methyltetrahydrofolate + L-Homocysteine <=> Tetrahydrofolate + L-Methionine (R00946, EC 2.1.1.13). Catalysed by methionine synthase / methylenetetrahydrofolate reductase (NADH): AN935_05705. Alternatively: 5-Methyltetrahydropteroyltri-L-glutamate + L-Homocysteine <=> Tetrahydropteroyltri-L-glutamate + L-Methionine (R04405, EC 2.1.1.14). Catalysed by 5-methyltetrahydropteroyltriglutamate--homocysteine methyltransferase: AN935_06865.

Reaction sequence 3:
1) L-Methionine => S-Adenosyl-L-methionine. Reaction R00177 (AN935_15300), as in step 1 of reaction sequence 1.
2) S-Adenosyl-L-methionine <=> S-Adenosyl-L-homocysteine (R10404, EC 2.1.1.-). Catalysed by putative AdoMet-dependent methyltransferase: AN935_13325.
3) S-Adenosyl-L-homocysteine => S-Ribosyl-L-homocysteine. S-Adenosyl-L-homocysteine + H2O <=> S-Ribosyl-L-homocysteine + Adenine (R00194, EC 3.2.2.9). Catalysed by adenosylhomocysteine nucleosidase: AN935_13320.
4) S-Ribosyl-L-homocysteine => L-Homocysteine. S-Ribosyl-L-homocysteine <=> (S)-4,5-Dihydroxypentane-2,3-dione + L-Homocysteine (R01291, EC 4.4.1.21). Catalysed by S-ribosylhomocysteine lyase: AN935_15360.
5) L-Homocysteine => L-Cystathionine. O-Acetyl-L-serine + L-Homocysteine <=> L-Cystathionine + Acetate (R10305, EC 2.5.1.134). Catalysed by cystathionine beta-synthase (O-acetyl-L-serine): AN935_13315.
6) L-Cystathionine <=> L-Cysteine. L-Cystathionine + H2O <=> L-Cysteine + Ammonia + 2-Oxobutanoate (R01001, EC 4.4.1.1). Catalysed by cystathionine gamma-lyase / homocysteine desulfhydrase: AN935_13310.

Reaction sequence 4:
1) L-Serine <=> O-Acetyl-L-serine. L-Serine + Acetyl-CoA <=> O-Acetyl-L-serine + CoA (R00586, EC 2.3.1.30). Catalysed by serine O-acetyltransferase: AN935_00475.
2) O-Acetyl-L-serine + Hydrogen sulfide => L-Cysteine. O-Acetyl-L-serine + Hydrogen sulfide <=> L-Cysteine + Acetate (R00897, EC 2.5.1.47). Catalysed by cysteine synthase: AN935_00365, AN935_15010.

Further reactions:
  S-Adenosyl-L-methionine => S-Adenosyl-L-homocysteine. S-Adenosyl-L-methionine + DNA cytosine <=> S-Adenosyl-L-homocysteine + 5-Methylcytosine in DNA (R04858, EC 2.1.1.37). Catalysed by DNA (cytosine-5)-methyltransferase 1: AN935_13930, AN935_19995.
  4-Methylthio-2-oxobutanoic acid => L-Methionine. L-Methionine + H2O + Oxygen <=> 4-Methylthio-2-oxobutanoic acid + Ammonia + Hydrogen peroxide (R00648, EC 1.4.3.2). Catalysed by L-amino-acid oxidase: AN935_09885.
  1,2-Dihydroxy-5-(methylthio)pent-1-en-3-one => 3-(Methylthio)propanoate. 1,2-Dihydroxy-5-(methylthio)pent-1-en-3-one + Oxygen <=> 3-(Methylthio)propanoate + Formate + CO (R07363, EC 1.13.11.53). Catalysed by 1,2-dihydroxy-3-keto-5-methylthiopentene dioxygenase: AN935_07100.
  L-Homocysteine => L-Methionine. S-Methyl-L-methionine + L-Homocysteine <=> 2 L-Methionine (R11063, EC 2.1.1.10). Catalysed by homocysteine S-methyltransferase: mmuM (AN935_01230).
  L-Homoserine => O-Acetyl-L-homoserine. Acetyl-CoA + L-Homoserine <=> CoA + O-Acetyl-L-homoserine (R01776, EC 2.3.1.31). Catalysed by homoserine O-succinyltransferase/O-acetyltransferase: AN935_10650.
  O-Acetyl-L-homoserine => L-Homocysteine. O-Acetyl-L-homoserine + Thiosulfate + Thioredoxin + H+ <=> L-Homocysteine + Sulfite + Thioredoxin disulfide + Acetate (R02026). Catalysed by cystathionine gamma-synthase: AN935_06170.
  O-Acetyl-L-homoserine => L-Cystathionine. O-Acetyl-L-homoserine + L-Cysteine <=> L-Cystathionine + Acetate (R03217, EC 2.5.1.48). Catalysed by cystathionine gamma-synthase: AN935_06170.
  O-Succinyl-L-homoserine => 2-Oxobutanoate. O-Succinyl-L-homoserine + H2O <=> 2-Oxobutanoate + Succinate + Ammonia (R00999, EC 2.5.1.48). Catalysed by cystathionine gamma-synthase: AN935_06170.
  2-Oxobutanoate <=> (S)-2-Aminobutanoate. (S)-2-Aminobutanoate + 2-Oxoglutarate <=> 2-Oxobutanoate + L-Glutamate (R10991, EC 2.6.1.42). Catalysed by branched-chain amino acid aminotransferase: AN935_01220, AN935_19525.
  O-Succinyl-L-homoserine => L-Homocysteine. O-Succinyl-L-homoserine + Hydrogen sulfide <=> L-Homocysteine + Succinate (R01288, EC 2.5.1.48). Catalysed by cystathionine gamma-synthase: AN935_06170.
  L-Cysteine <=> Pyruvate. L-Cysteine + H2O <=> Hydrogen sulfide + Pyruvate + Ammonia (R00782, EC 4.4.1.1, 4.4.1.13). Catalysed by cysteine-S-conjugate beta-lyase: AN935_06175; cysteine-S-conjugate beta-lyase: AN935_15775; cystathionine gamma-lyase / homocysteine desulfhydrase: AN935_13310.
  L-Cysteine => 3-Sulfino-L-alanine. L-Cysteine + Oxygen <=> 3-Sulfino-L-alanine (R00893, EC 1.13.11.20). Catalysed by cysteine dioxygenase: AN935_15600.
  3-Sulfino-L-alanine => 3-Sulfinylpyruvate. 3-Sulfino-L-alanine + 2-Oxoglutarate <=> 3-Sulfinylpyruvate + L-Glutamate (R02619, EC 2.6.1.1). Catalysed by aspartate aminotransferase: AN935_10890; aspartate aminotransferase: AN935_05010.
  Mercaptopyruvate => 3-Mercaptolactate. 3-Mercaptolactate + NAD+ <=> Mercaptopyruvate + NADH + H+ (R03104, EC 1.1.1.27). Catalysed by L-lactate dehydrogenase: AN935_01570.
  L-Cysteine <=> Mercaptopyruvate. L-Cysteine + 2-Oxoglutarate <=> Mercaptopyruvate + Glutamate (R00896, EC 2.6.1.1). Catalysed by aspartate aminotransferase: AN935_10890; aspartate aminotransferase: AN935_05010.
  L-Cysteate <=> 3-Sulfopyruvate. L-Cysteate + 2-Oxoglutarate <=> 3-Sulfopyruvate + L-Glutamate (R02433, EC 2.6.1.1). Catalysed by aspartate aminotransferase: AN935_10890; aspartate aminotransferase: AN935_05010.
  L-Cysteine <=> D-Cysteine (R00903, EC 5.1.1.10). Catalysed by amino-acid racemase: AN935_17320.
  L-Cystine => Thiocysteine. L-Cystine + H2O <=> Pyruvate + Ammonia + Thiocysteine (R02408, EC 4.4.1.1, 4.4.1.13). Catalysed by cysteine-S-conjugate beta-lyase: AN935_06175; cysteine-S-conjugate beta-lyase: AN935_15775; cystathionine gamma-lyase / homocysteine desulfhydrase: AN935_13310.
  L-Serine => Dehydroalanine. L-Serine <=> Dehydroalanine + H2O (R00590, EC 4.3.1.17). Catalysed by L-serine dehydratase: AN935_08275, AN935_08280.
  O-Phospho-L-serine <=> 3-Phosphonooxypyruvate. O-Phospho-L-serine + 2-Oxoglutarate <=> 3-Phosphonooxypyruvate + L-Glutamate (R04173, EC 2.6.1.52). Catalysed by phosphoserine aminotransferase: AN935_05230.
  3-Phosphonooxypyruvate <=> 3-Phospho-D-glycerate. 3-Phospho-D-glycerate + NAD+ <=> 3-Phosphonooxypyruvate + NADH + H+ (R01513, EC 1.1.1.95). Catalysed by D-3-phosphoglycerate dehydrogenase / 2-oxoglutarate reductase: AN935_09680, AN935_11245.
  O-Phospho-L-serine => L-Cysteine. O-Phospho-L-serine + Hydrogen sulfide <=> L-Cysteine + Orthophosphate (R07274, EC 2.5.1.47). Catalysed by cysteine synthase: AN935_00365, AN935_15010.
  L-Methionine S-oxide => L-Methionine. L-Methionine + Thioredoxin disulfide + H2O <=> L-Methionine S-oxide + Thioredoxin (R02025, EC 1.8.4.14). Catalysed by L-methionine (R)-S-oxide reductase: AN935_14845.
  (2R)-3-Sulfolactate <=> 3-Sulfopyruvate. (2R)-3-Sulfolactate + NAD+ <=> 3-Sulfopyruvate + NADH + H+ (R07136, EC 1.1.1.37). Catalysed by malate dehydrogenase: AN935_14570.

This pathway is Cysteine and methionine metabolism - Bacillus inaquosorum.
KEGG pathway biq00270
Class: Metabolism > Amino acid metabolism

Modules complete in this genome:
  Cysteine biosynthesis, serine => cysteine (M00021)
  Methionine salvage pathway (M00034)
  Methionine biosynthesis, aspartate => homoserine => methionine (M00017)
  Cysteine biosynthesis, methionine => cysteine (M00609)
